Organism: Populus alba x Populus glandulosa

Ligands in cell-cell communication lists:
1. Pag.A01G001313.1.v3.1: listed by PlantPhoneDB; from orthologs
2. Pag.B01G001212.1.v3.1: listed by PlantPhoneDB; from orthologs

Receptor: Pag.B16G000911.1.v3.1